Signaling by Non-Receptor Tyrosine Kinases

Organism: Danio rerio
Source: Reactome R-DRE-9006927

Inferred computationally, by protein orthology, from the curated human pathway; names of forms and residue numbers follow that pathway's proteins.

PMID: 9140060

Part of: Signaling Pathways
Contains the pathways:
- Signaling by PTK6

Genes (sub-pathways included) (42): A0A0N4SUD2, A0A0R4INZ6, E7FCS5, LOC100005008, akt3b, arhgap35a, cbl, ccnd1, ccne1, cdk2, cdk4, cdkn1ba, crk, dock1, dok1b, egfra, elmo1, erbb2, erbb3b, erbb4a, gpnmb, hbegfa, hif1ab, hrasb, khdrbs1b, khdrbs2, kras, nras, nrg1, nrg2b, ptk6b, pxna, rac1a, rasa1a, rhoac, rps27a, sfpq, socs3b, srms, stap2a, uba52, ubc